Organism: Desulfarculus baarsii DSM 2075. Proteins placed by automatic annotation (unreviewed entries).

Sub-pathway: AMP from IMP
Step 1 of 2: adenylosuccinate synthase (EC 6.3.4.4). Genes: purA (Deba_1309, E1QGI4)
  IMP + L-aspartate + GTP = N(6)-(1,2-dicarboxyethyl)-AMP + GDP + phosphate + 2 H(+) [RHEA:15753]
Step 2 of 2: adenylosuccinate lyase (EC 4.3.2.2). Genes: Deba_0652 (E1QEN8)
  (2S)-2-[5-amino-1-(5-phospho-beta-D-ribosyl)imidazole-4-carboxamido]succinate = 5-amino-1-(5-phospho-beta-D-ribosyl)imidazole-4-carboxamide + fumarate [RHEA:23920]
  N(6)-(1,2-dicarboxyethyl)-AMP = fumarate + AMP [RHEA:16853]

Pathway: AMP biosynthesis via de novo pathway (purine metabolism) in Desulfarculus baarsii DSM 2075.
